Fatty acid beta-oxidation in Deinococcus terrestris

Class: Lipid metabolism. Proteins placed by automatic annotation (unreviewed entries).

Member: 3-hydroxyacyl-CoA dehydrogenase (EC 1.1.1.35). Genes: F8S09_01975 (A0A7X1NTB5), F8S09_14015 (A0A7X1TSF4)
  a (3S)-3-hydroxyacyl-CoA + NAD(+) = a 3-oxoacyl-CoA + NADH + H(+) [RHEA:22432]
